RNA biosynthesis > transcriptional regulation > transcription factor (VOZ)
Brachypodium distachyon, MapMan bin assignment (PLAZA 5.0)

Identifier: 15.5.34
Parent bin: RNA biosynthesis > transcriptional regulation

Genes assigned to this bin (2):
- LOC100832329 (transcription factor VOZ1)
- LOC100840732 (transcription factor VOZ1)
